Organism: Chryseobacterium polytrichastri. Proteins placed by automatic annotation (unreviewed entries).

Sub-pathway: CoA from (R)-pantothenate
Step 1 of 5: pantothenate kinase (EC 2.7.1.33). Genes: coaX (SAMN05444267_101758, A0A1M7ADM4)
  (R)-pantothenate + ATP = (R)-4'-phosphopantothenate + ADP + H(+) [RHEA:16373]
Step 3 of 5: phosphopantothenoylcysteine decarboxylase (EC 4.1.1.36); phosphopantothenate--cysteine ligase (CTP) (EC 6.3.2.5). Genes: coaBC (SAMN05444267_103523, A0A1M7GA26)
  N-[(R)-4-phosphopantothenoyl]-L-cysteine + H(+) = (R)-4'-phosphopantetheine + CO2 [RHEA:16793]
  (R)-4'-phosphopantothenate + L-cysteine + CTP = N-[(R)-4-phosphopantothenoyl]-L-cysteine + CMP + diphosphate + H(+) [RHEA:19397]
Step 4 of 5: pantetheine-phosphate adenylyltransferase (EC 2.7.7.3). Genes: coaD (SAMN05444267_101867, A0A1M7AWJ0)
  (R)-4'-phosphopantetheine + ATP + H(+) = 3'-dephospho-CoA + diphosphate [RHEA:19801]
Step 5 of 5: dephospho-CoA kinase (EC 2.7.1.24). Genes: coaE (SAMN05444267_103130, A0A1M7FAY9)
  3'-dephospho-CoA + ATP = ADP + CoA + H(+) [RHEA:18245]

Pathway: coenzyme A biosynthesis (cofactor biosynthesis) in Chryseobacterium polytrichastri.
